A KEGG organism pathway
Organism: Rickettsia asembonensis (Prokaryotes > Bacteria > Alphaproteobacteria > Rickettsia)
The steps and any description are KEGG's general ones. This genome's genes are matched to them by orthology.
Only part of this genome's gene assignments is listed here.

[Interactions and regulation (reference wiring, genes placed by orthology)]
- beta-Lactam antibiotics inhibits PG979_001197 [oprM].

[Genes]
- PG979_001197: Toluene efflux pump outer membrane protein TtgI [K18139]

This pathway is beta-Lactam resistance - Rickettsia asembonensis.
KEGG pathway rase01501
Class: Human Diseases > Drug resistance: antimicrobial
